Organism: Prunus avium

Inferred computationally, by protein orthology, from the curated rice pathway; names of forms and residue numbers follow that pathway's proteins.

Steps (the source gives no order):

Reaction 1: Conversion of L-Glu to L-Asp
Equation: L-Glu + OA → L-Asp + 2OG
Takes place in: plastid stroma
Catalysed by: aspartate aminotransferase, L-aspartate:2-oxoglutarate transaminase activity (EC 2.6.1.1)
Where:
  L-Glu = L-glutamate(1-)
  OA = oxaloacetate(2-)
  L-Asp = L-aspartate(1-)
  2OG = 2-oxoglutarate(2-)
  aspartate aminotransferase = any of ASP3, Homologues of aspartate transaminase, Pav_sc0000890.1_g730.1.mk, Pav_sc0005507.1_g020.1.mk
  Homologues of aspartate transaminase = any of ASP1, Pav_sc0000067.1_g010.1.mk
Follows, from another pathway: Asparaginase

Reaction 2: Formation of L-Asn catalyzed by asparagine synthase
Equation: L-Gln + L-Asp + ATP + H2O → PPi + L-Glu + L-Asn + AMP
Takes place in: cytosol
Catalysed by: Pav_sc0006631.1_g070.1.mk, asparagine synthase (glutamine-hydrolyzing) activity (EC 6.3.5.4)
Where:
  L-Gln = L-glutamine zwitterion
  L-Asn = L-asparagine zwitterion
Follows, from another pathway: Aspartate aminotransferase

Reaction 3: Formation of L-Asn catalyzed by aspartate-ammonia ligase
Equation: L-Asp + NH3 + ATP → PPi + L-Asn + AMP
Takes place in: cytosol
Catalysed by: Pav_sc0006631.1_g070.1.mk, aspartate-ammonia ligase activity (EC 6.3.1.1)

Participating genes (6): ASP1, ASP3, Pav_sc0000067.1_g010.1.mk, Pav_sc0000890.1_g730.1.mk, Pav_sc0005507.1_g020.1.mk, Pav_sc0006631.1_g070.1.mk

Pathway: Asparagine biosynthesis
Plant Reactome R-PAV-1119553; GO: obsolete L-asparagine biosynthetic process from oxaloacetate (GO:0019266)

Part of: Amino acid biosynthesis